Polypeptide chain elongation in Acrocarpospora macrocephala

Class: Protein biosynthesis. Proteins placed by automatic annotation (unreviewed entries).

Other members. Genes: efp (Amac_043630, A0A5M3WQL7)
